One subsystem of EMBL GEMs Chryseobacterium gregarium DSM 19109, a genome-scale metabolic model of Chryseobacterium gregarium DSM 19109: 7 reactions and 4 genes.
The model file names no subsystems; reactions are grouped by the subsystem or pathway that their identifiers have in BiGG, VMH, KEGG or MetaCyc, so a group may be only a fragment of its pathway.

1. 4 Hydroxyphenylpyruvateoxygen oxidoreductase, EC 1.13.11.27
   3-(4-Hydroxyphenyl)pyruvate + O2 -> CO2 + Homogentisate  (cytosol)
   Genes: WP_027388528.1

2. Homogentisateoxygen 1 2 oxidoreductase  decyclizing, EC 1.13.11.5
   O2 + Homogentisate -> H+ + 4 Maleylacetoacetate  (cytosol)
   Genes: WP_027388526.1

3. Maleylacetoacetate isomerase, EC 5.2.1.2
   4 Maleylacetoacetate -> 4 Fumarylacetoacetate  (cytosol)

4. Fumarylacetoacetase, EC 3.7.1.2
   H2O + 4 Fumarylacetoacetate -> Acetoacetate + Fumarate + H+  (cytosol)
   Genes: WP_027388530.1

5. 4 carboxy 2 hydroxymuconate 6 semialdehyde dehydrogenase, EC 1.2.1.60
   H2O + NAD+ + 2-Hydroxy-5-carboxymethylmuconate-Semialdehyde -> 2 H+ + NADH + 5-Carboxymethyl-2-hydroxymuconate  (cytosol)

6. 5 carboxymethyl 2 hydroxymuconate delta isomerase, EC 5.3.3.10
   5-Carboxymethyl-2-hydroxymuconate -> 5-Carboxy-2-oxohept-3-enedioate  (cytosol)

7. 2-hydroxyhepta-2,4-diene-1,7-dioate isomerase
   2-Hydroxyhepta-2-4-dienedioate <-> 2-Oxohept-3-ene-1,7-dioate  (cytosol)
   Genes: WP_027385633.1

Genes: WP_027388528.1, WP_027388530.1, WP_027388526.1, WP_027385633.1

Subsystem: Tyrosine metabolism